TRIP6
Organism: Homo sapiens
Evidence: text mining, prediction, high-throughput screens or automatic expansion of pathway diagrams; not curated as such by hand
Identifier: Q15654
Protein name: Thyroid receptor-interacting protein 6

Text-mined or predicted regulation:
- Transcription factors without a cited paper, each regulates transcription of TRIP6: E2F4, EGR1, FOS, TFAP2C, TP53 [PAZAR, DoRothEA confidence D]; HMGN3 [ReMap, DoRothEA confidence D]; MITF [HOCOMOCO, JASPAR, PAZAR, DoRothEA confidence C]; MYC, USF1 [ENCODE-proximal]; TEAD2 [JASPAR, ReMap, DoRothEA confidence C]
- Phosphorylation at Tyr55 by LPAR2 [NCI-PID; PMID 14688263, 15988003]